Oxidative phosphorylation in Lentibacillus amyloliquefaciens

Class: Energy metabolism. Proteins placed by automatic annotation (unreviewed entries).

Member: cytochrome-c oxidase (EC 7.1.1.9). Genes: AOX59_01320 (A0A0U4E268)
  4 Fe(II)-[cytochrome c] + O2 + 8 H(+)(in) = 4 Fe(III)-[cytochrome c] + 2 H2O + 4 H(+)(out) [RHEA:11436]
Member: cytochrome-c oxidase (EC 7.1.1.9). Genes: AOX59_09605 (A0A0U3W6N5)
  4 Fe(II)-[cytochrome c] + O2 + 8 H(+)(in) = 4 Fe(III)-[cytochrome c] + 2 H2O + 4 H(+)(out) [RHEA:11436]
  2 a quinol + O2 = 2 a quinone + 2 H2O [RHEA:55376]
